Prephenate biosynthesis in Synechococcus elongatus PCC 6301

Class: Metabolic intermediate biosynthesis. Proteins placed by automatic annotation (unreviewed entries).

Sub-pathway: prephenate from chorismate
Step 1 of 1: chorismate mutase (EC 5.4.99.5). Genes: aroH (syc2179_d, A0A0H3K4N6)
  chorismate = prephenate [RHEA:13897]
